Organism: Vaccinium macrocarpon
Source: MapMan bin assignment (PLAZA 5.0)

Genes assigned to this bin (1):
- vmacro10255

MapMan bin: Carbohydrate metabolism > starch metabolism > degradation > hydrolysis and phosphorolysis > starch-debranching activities > pullulanase (PU1)
Identifier: 3.2.3.3.2.2
Parent bin: Carbohydrate metabolism > starch metabolism > degradation > hydrolysis and phosphorolysis > starch-debranching activities
